# Biosynthesis of siderophore group nonribosomal peptides - Pantoea alfalfae
KEGG pathway palf01053
Organism: Pantoea alfalfae (Prokaryotes > Bacteria > Enterobacteria > Pantoea)
Derived from the reference map by orthology, which does not show that the pathway is active here.
Class: Metabolism > Metabolism of terpenoids and polyketides

Reactions
- Chorismate <=> Isochorismate (R01717, EC 5.4.4.2). Catalysed by isochorismate synthase: K6R05_16665.
- Isochorismate => (2S,3S)-2,3-Dihydro-2,3-dihydroxybenzoate. Isochorismate + H2O <=> (2S,3S)-2,3-Dihydro-2,3-dihydroxybenzoate + Pyruvate (R03037, EC 3.3.2.1). Catalysed by bifunctional isochorismate lyase / aryl carrier protein: K6R05_16675.
- (2S,3S)-2,3-Dihydro-2,3-dihydroxybenzoate => 2,3-Dihydroxybenzoate. (2S,3S)-2,3-Dihydro-2,3-dihydroxybenzoate + NAD+ <=> 2,3-Dihydroxybenzoate + NADH + H+ (R01505, EC 1.3.1.28). Catalysed by 2,3-dihydro-2,3-dihydroxybenzoate dehydrogenase: dhbA (K6R05_16680).
- 2,3-Dihydroxybenzoate => Enterochelin. 6 ATP + 3 2,3-Dihydroxybenzoate + 3 L-Serine <=> Enterochelin + 6 AMP + 6 Diphosphate (R07644, EC 6.3.2.14). Catalysed by bifunctional isochorismate lyase / aryl carrier protein: K6R05_16675; enterobactin synthetase component D / holo-[acyl-carrier protein] synthase: K6R05_06245; 2,3-dihydroxybenzoate---[aryl-carrier protein] ligase: K6R05_16670; L-serine---[L-seryl-carrier protein] ligase: K6R05_16635.
